Pathway: Riboflavin metabolism - Pseudoxanthomonas mexicana
KEGG pathway pmex00740
Organism: Pseudoxanthomonas mexicana (Prokaryotes > Bacteria > other Gammaproteobacteria > Pseudoxanthomonas)
Derived from the reference map by orthology, which does not show that the pathway is active here.
Class: Metabolism > Metabolism of cofactors and vitamins

## Riboflavin biosynthesis, plants and bacteria, GTP => riboflavin/FMN/FAD (module M00125, complete in this genome)
Step 1: GTP => 2,5-Diamino-6-(5-phospho-D-ribosylamino)pyrimidin-4(3H)-one. GTP + 4 H2O <=> Formate + 2,5-Diamino-6-(5-phospho-D-ribosylamino)pyrimidin-4(3H)-one + 2 Orthophosphate (R00425, EC 3.5.4.25). Catalysed by 3,4-dihydroxy 2-butanone 4-phosphate synthase / GTP cyclohydrolase II: ribB (H4W19_09525).
Step 2: 2,5-Diamino-6-(5-phospho-D-ribosylamino)pyrimidin-4(3H)-one => 5-Amino-6-(5'-phosphoribosylamino)uracil. 2,5-Diamino-6-(5-phospho-D-ribosylamino)pyrimidin-4(3H)-one + H2O <=> 5-Amino-6-(5'-phosphoribosylamino)uracil + Ammonia (R03459, EC 3.5.4.26). Catalysed by diaminohydroxyphosphoribosylaminopyrimidine deaminase / 5-amino-6-(5-phosphoribosylamino)uracil reductase: ribD (H4W19_09540).
Step 3: 5-Amino-6-(5'-phosphoribosylamino)uracil => 5-Amino-6-(5'-phospho-D-ribitylamino)uracil. 5-Amino-6-(5'-phospho-D-ribitylamino)uracil + NADP+ <=> 5-Amino-6-(5'-phosphoribosylamino)uracil + NADPH + H+ (R03458, EC 1.1.1.193). Catalysed by diaminohydroxyphosphoribosylaminopyrimidine deaminase / 5-amino-6-(5-phosphoribosylamino)uracil reductase: ribD.
Step 4: 5-Amino-6-(5'-phospho-D-ribitylamino)uracil => 5-Amino-6-(1-D-ribitylamino)uracil. 5-Amino-6-(5'-phospho-D-ribitylamino)uracil + H2O <=> 5-Amino-6-(1-D-ribitylamino)uracil + Orthophosphate (R07280, EC 3.1.3.104). Catalysed by FMN hydrolase / 5-amino-6-(5-phospho-D-ribitylamino)uracil phosphatase: H4W19_10785.
Step 5: New starting compound: D-Ribulose 5-phosphate => L-3,4-Dihydroxybutan-2-one 4-phosphate. D-Ribulose 5-phosphate <=> L-3,4-Dihydroxybutan-2-one 4-phosphate + Formate (R07281, EC 4.1.99.12). Catalysed by 3,4-dihydroxy 2-butanone 4-phosphate synthase / GTP cyclohydrolase II: ribB.
Step 6: 5-Amino-6-(1-D-ribitylamino)uracil + L-3,4-Dihydroxybutan-2-one 4-phosphate => 6,7-Dimethyl-8-(D-ribityl)lumazine. 5-Amino-6-(1-D-ribitylamino)uracil + L-3,4-Dihydroxybutan-2-one 4-phosphate <=> 6,7-Dimethyl-8-(D-ribityl)lumazine + 2 H2O + Orthophosphate (R04457, EC 2.5.1.78). Catalysed by 6,7-dimethyl-8-ribityllumazine synthase: H4W19_09520.
Step 7: 6,7-Dimethyl-8-(D-ribityl)lumazine => Riboflavin. 2 6,7-Dimethyl-8-(D-ribityl)lumazine <=> Riboflavin + 5-Amino-6-(1-D-ribitylamino)uracil (R00066, EC 2.5.1.9). Catalysed by riboflavin synthase: H4W19_09530.
Step 8: Riboflavin => FMN. ATP + Riboflavin <=> ADP + FMN (R00549, EC 2.7.1.26). Catalysed by riboflavin kinase / FMN adenylyltransferase: H4W19_07525.
Step 9: FMN => FAD. ATP + FMN <=> Diphosphate + FAD (R00161, EC 2.7.7.2). Catalysed by riboflavin kinase / FMN adenylyltransferase: H4W19_07525.

## Further reactions
  FMN => Riboflavin. FMN + H2O <=> Riboflavin + Orthophosphate (R00548, EC 3.1.3.102). Catalysed by FMN hydrolase / 5-amino-6-(5-phospho-D-ribitylamino)uracil phosphatase: H4W19_10785.
  Dimethylallyl diphosphate => Dimethylallyl phosphate. Dimethylallyl diphosphate + H2O <=> Dimethylallyl phosphate + Orthophosphate (R12896, EC 3.6.1.-). Catalysed by ADP-ribose diphosphatase: H4W19_17625.

## Modules complete in this genome
  Riboflavin biosynthesis, plants and bacteria, GTP => riboflavin/FMN/FAD (M00125)
